2016507.3 (emmamglass/ProbioticsAndWomensHealth): Fatty Acid Degradation
Organism: Enemella dayhoffiae
10 reactions and 38 genes.
The model file names no subsystems; reactions are grouped by the subsystem or pathway that their identifiers have in BiGG, VMH, KEGG or MetaCyc, so a group may be only a fragment of its pathway.
Gene identifiers with a prefix, such as reh:H16_A2148, appear to be sequence matches in KEGG and can belong to other species.

1. Acetyl-Coa C-Acyltransferase, Putative / 3-Ketoacyl-Coa Thiolase, Putative, EC 2.3.1.9
   2 Acetyl-CoA ⇌ CoA + Acetoacetyl-CoA  (cytosol)
   Genes: reh:H16_A2148 or ars:ADJ73_02175 or micb:MicB006_5686 or jte:ASJ30_13645 or micb:MicB006_5684 or req:REQ_43150 or mik:FOE78_14855

2. Long-Chain-3-Hydroxyacyl-Coa Dehydrogenase, EC 1.1.1.211, 1.1.1.35
   NAD + (S)-3-Hydroxybutyryl-CoA ⇌ NADH + H+ + Acetoacetyl-CoA  (cytosol)
   Genes: puv:PUV_07640

3. Butanoyl-CoA:oxygen 2-oxidoreductase, EC 1.3.3.6, 1.3.8.1, 1.3.99.-
   FAD + Butyryl-CoA ⇌ Crotonyl-CoA + FADH2  (cytosol)
   Genes: jli:EXU32_15105 or fnu:FN1424 or sje:AAV35_002160 or ptb:DER53_04220 or phw:G7075_16225 or cdo:CDOO_09020 or rpc:RPC_2197 or rpa:RPA1710 or aey:CDG81_08215 or diz:CT688_10240 or gom:D7316_02529 or teh:GKE56_05270 or aol:S58_21410

4. Probable Enoyl-Coa Hydratase/Isomerase, EC 4.2.1.-, 4.2.1.17, 4.2.1.55
   H2O + Crotonyl-CoA ⇌ (S)-3-Hydroxybutyryl-CoA  (cytosol)
   Genes: micb:MicB006_5692 or mmar:MODMU_5083 or dai:Desaci_0696 or fri:FraEuI1c_5305 or pmad:BAY61_16160 or puv:PUV_07640 or mon:G8E03_15265 or sna:Snas_1504 or aez:C3E78_14070 or dex:HWD60_13890

5. (S)-3-Hydroxybutanoyl-CoA 3-epimerase, EC 5.1.2.3
   (S)-3-Hydroxybutyryl-CoA ⇌ (R)-3-Hydroxybutanoyl-CoA  (cytosol)
   Genes: puv:PUV_07640

6. Lauroyl-CoA:(acceptor) 2,3-oxidoreductase, EC 1.3.3.6, 1.3.99.-, 1.3.99.13
   (2E)-Dodecenoyl-CoA + FADH2 → Lauroyl-CoA + FAD  (cytosol)
   Genes: jli:EXU32_15105 or phw:G7075_16225 or cdo:CDOO_09020 or rpc:RPC_2197 or rpa:RPA1710 or aey:CDG81_08215 or diz:CT688_10240 or gom:D7316_02529 or teh:GKE56_05270 or aol:S58_21410

7. Octanoyl-CoA:oxygen 2-oxidoreductase, EC 1.3.3.6, 1.3.99.-, 1.3.99.13
   (2E)-Octenoyl-CoA + FADH2 → Octanoyl-CoA + FAD  (cytosol)
   Genes: jli:EXU32_15105 or phw:G7075_16225 or cdo:CDOO_09020 or rpc:RPC_2197 or rpa:RPA1710 or aey:CDG81_08215 or diz:CT688_10240 or gom:D7316_02529 or teh:GKE56_05270 or aol:S58_21410

8. Decanoyl-CoA:(acceptor) 2,3-oxidoreductase, EC 1.3.3.6, 1.3.99.-, 1.3.99.13
   (2E)-Decenoyl-CoA + FADH2 → Decanoyl-CoA + FAD  (cytosol)
   Genes: jli:EXU32_15105 or phw:G7075_16225 or cdo:CDOO_09020 or rpc:RPC_2197 or rpa:RPA1710 or aey:CDG81_08215 or diz:CT688_10240 or gom:D7316_02529 or teh:GKE56_05270 or aol:S58_21410

9. primary_alcohol:NAD+ oxidoreductase, EC 1.1.1.1, 1.1.1.71
   1-Alcohol + NAD ⇌ NADH + H+ + RCHO  (cytosol)
   Genes: rha:RHA1_ro06735 or msm:MSMEG_6616 or ica:Intca_0899 or ptb:DER53_08145 or halr:EFA46_010005 or bul:BW21_1944

10. Aldehyde:NAD+ oxidoreductase, EC 1.2.1.3, 1.2.1.5
   RCHO + H2O + NAD ⇌ Fatty acid + NADH + 2 H+  (cytosol)
   Genes: sld:T261_0279 or orn:DV701_00225